Vancomycin resistance - Ectothiorhodospiraceae bacterium BW-2
KEGG pathway ebx01502
Organism: Ectothiorhodospiraceae bacterium BW-2 (Prokaryotes > Bacteria > other Gammaproteobacteria > unclassified Ectothiorhodospiraceae)
The steps and any description are KEGG's general ones. This genome's genes are matched to them by orthology.
Only part of this genome's gene assignments is listed here.
Class: Human Diseases > Drug resistance: antimicrobial

## Genes
alr (D5085_12970): alanine racemase [K01775; EC 5.1.1.1]
murG (D5085_07925): UDP-N-acetylglucosamine--N-acetylmuramyl-(pentapeptide) pyrophosphoryl-undecaprenol N-acetylglucosamine transferase [K02563; EC 2.4.1.227]
